A KEGG organism pathway
Organism: Corynebacterium stationis (Prokaryotes > Bacteria > Actinomycetota > Corynebacterium)
Derived from the reference map by orthology, which does not show that the pathway is active here.

## Genes
  CSTAT_09890: ATP-dependent DNA helicase [K03657; EC 5.6.2.4]
  CSTAT_09905: DNA helicase II [K03657; EC 5.6.2.4]
  CSTAT_09350: ATP-dependent DNA helicase PcrA [K03657; EC 5.6.2.4]
  CSTAT_08780: exodeoxyribonuclease VII large subunit [K03601; EC 3.1.11.6]
  CSTAT_08785: exodeoxyribonuclease VII [K03602; EC 3.1.11.6]
  CSTAT_10360: single-stranded DNA-binding protein [K03111]
  CSTAT_12520: single-stranded DNA-binding protein [K03111]
  CSTAT_04945: DNA polymerase III subunit alpha [K02337; EC 2.7.7.7]
  CSTAT_00010: DNA polymerase III subunit beta [K02338; EC 2.7.7.7]
  CSTAT_01455: DNA polymerase III subunit gamma/tau [K02343; EC 2.7.7.7]
  CSTAT_03795: hypothetical protein [K02340; EC 2.7.7.7]
  CSTAT_01735: DNA polymerase III subunit delta' [K02341; EC 2.7.7.7]
  CSTAT_01485: DNA polymerase III subunit epsilon [K02342; EC 2.7.7.7]
  CSTAT_05005: DNA polymerase III subunit epsilon [K02342; EC 2.7.7.7]
  CSTAT_07610: DNA polymerase III subunit epsilon [K02342; EC 2.7.7.7]
  CSTAT_07780: DNA polymerase III subunit epsilon [K02342; EC 2.7.7.7]
  CSTAT_07775: DNA ligase [K01972; EC 6.5.1.2]
  CSTAT_03815: modification methylase [K06223; EC 2.1.1.72]

The pathway described above: Mismatch repair - Corynebacterium stationis
KEGG pathway csta03430
Class: Genetic Information Processing > Replication and repair

DNA mismatch repair (MMR) is a highly conserved biological pathway that plays a key role in maintaining genomic stability. MMR corrects DNA mismatches generated during DNA replication, thereby preventing mutations from becoming permanent in dividing cells. MMR also suppresses homologous recombination and was recently shown to play a role in DNA damage signaling. Defects in MMR are associated with genome-wide instability, predisposition to certain types of cancer including HNPCC, resistance to certain chemotherapeutic agents, and abnormalities in meiosis and sterility in mammalian systems. The Escherichia coli MMR pathway has been extensively studied and is well characterized. In E. coli, the mismatch-activated MutS-MutL-ATP complex licenses MutH to incise the nearest unmethylated GATC sequence. UvrD and an exonuclease generate a gap. This gap is filled by pol III and DNA ligase. The GATC sites are then methylated by Dam. Several human MMR proteins have been identified based on their homology to E. coli MMR proteins. These include human homologs of MutS and MutL. Although E. coli MutS and MutL proteins are homodimers, human MutS and MutL homologs are heterodimers. The role of hemimethylated dGATC sites as a signal for strand discrimination is not conserved from E. coli to human. Human MMR is presumed to be nick-directed in vivo, and is thought to discriminate daughter and template strands using a strand-specific nick.
